Ergot alkaloid biosynthesis in Colletotrichum fructicola Nara gc5

Class: Alkaloid biosynthesis. Proteins placed by automatic annotation (unreviewed entries).

Other members. Genes: ifgF2 (CGGC5_v007135, L2FUK1)
